# Cellular respiration > glycolysis > cytosolic glycolysis > phosphofructokinase activities > pyrophosphate-dependent phosphofructokinase

Organism: Malus domestica
Source: MapMan bin assignment (PLAZA 5.0)

Genes assigned to this bin (6):
- MD05G1352800
- MD05G1353200
- MD05G1354600
- MD06G1002300
- MD09G1112800
- MD10G1327400

Identifier: 2.1.1.1.2
Parent bin: Cellular respiration > glycolysis > cytosolic glycolysis > phosphofructokinase activities
